One subsystem of 16bestgem Pylaiella littoralis, a genome-scale metabolic model of Pylaiella littoralis: 5 reactions.

- 2 dimethylarsinous acid + dioxygen => 2 cacodylate + 2 H+ in the cytosol. S-adenosyl-L-methionine:methylarsonite As-methyltransferase, no gene assigned.
- arsenous acid + 3 glutathione => arsenic triglutathione + 3 H2O in the cytosol. RXN-21019, no gene assigned.
- methylarsonous acid + 2 glutathione => monomethylarsino-diglutathione + 2 H2O in the cytosol. RXN-22323, no gene assigned.
- dimethylarsinous acid + glutathione => dimethylarsino-glutathione + H2O in the cytosol. RXN-22324, no gene assigned.
- 2 methylarsonous acid + dioxygen => 2 methylarsonate + 2 H+ in the cytosol. RXN-22337, no gene assigned.

Subsystem: arsenic detoxification (mammals)